UDP-alpha-D-glucuronate biosynthesis in Parapedobacter koreensis

Class: Nucleotide-sugar biosynthesis. Proteins placed by automatic annotation (unreviewed entries).

Sub-pathway: UDP-alpha-D-glucuronate from UDP-alpha-D-glucose
Step 1 of 1: UDP-glucose 6-dehydrogenase (EC 1.1.1.22). Genes: SAMN05421740_10659 (A0A1H7QSN3)
  UDP-alpha-D-glucose + 2 NAD(+) + H2O = UDP-alpha-D-glucuronate + 2 NADH + 3 H(+) [RHEA:23596]
